Enterobactin biosynthesis in Spirobacillus cienkowskii

Class: Siderophore biosynthesis. Proteins placed by automatic annotation (unreviewed entries).

Member. Genes: DCC88_05610 (A0A369KSJ0)
  apo-[peptidyl-carrier protein] + CoA = holo-[peptidyl-carrier protein] + adenosine 3',5'-bisphosphate + H(+) [RHEA:46228]
  apo-[aryl-carrier protein] + CoA = holo-[aryl-carrier protein] + adenosine 3',5'-bisphosphate + H(+) [RHEA:48404]
